MapMan bin: Photosynthesis > photophosphorylation > cytochrome b6/f complex > assembly > CCS cytochrome f/c6 maturation system (system II) > assembly factor (Ccs5/CcdA)
Species: Oryza sativa Japonica Group
Database: MapMan bin assignment (MapMan store resource 541)
Identifier: 1.1.2.9.2.3
Parent bin: Photosynthesis > photophosphorylation > cytochrome b6/f complex > assembly > CCS cytochrome f/c6 maturation system (system II)

Genes assigned to this bin (2):
- LOC9266150 (cytochrome c-type biogenesis ccda-like chloroplastic protein 2)
- LOC4349738 (cytochrome c-type biogenesis ccda-like chloroplastic protein 1)
